Pathway: Peptidoglycan biosynthesis - Legionella cherrii
KEGG pathway lcj00550
Organism: Legionella cherrii (Prokaryotes > Bacteria > other Gammaproteobacteria > Legionella)
Projected from a reference pathway through KEGG orthologs, so not all of it need apply to this organism.
Class: Metabolism > Glycan biosynthesis and metabolism

Reactions
* UDP-N-acetyl-alpha-D-glucosamine => UDP-N-acetyl-3-(1-carboxyvinyl)-D-glucosamine. Phosphoenolpyruvate + UDP-N-acetyl-alpha-D-glucosamine <=> UDP-N-acetyl-3-(1-carboxyvinyl)-D-glucosamine + Orthophosphate (R00660, EC 2.5.1.7). Catalysed by UDP-N-acetylglucosamine 1-carboxyvinyltransferase: murA_1 (NCTC11976_02744).
* UDP-N-acetyl-3-(1-carboxyvinyl)-D-glucosamine => UDP-N-acetylmuramate. UDP-N-acetylmuramate + NAD+ <=> UDP-N-acetyl-3-(1-carboxyvinyl)-D-glucosamine + NADH + H+ (R03191, EC 1.3.1.98). Catalysed by UDP-N-acetylmuramate dehydrogenase: murB (NCTC11976_03317).
* UDP-N-acetylmuramate => UDP-N-acetylmuramoyl-L-alanine. ATP + UDP-N-acetylmuramate + L-Alanine <=> ADP + Orthophosphate + UDP-N-acetylmuramoyl-L-alanine (R03193, EC 6.3.2.8). Catalysed by UDP-N-acetylmuramate--alanine ligase: murC (NCTC11976_03318).
* UDP-N-acetylmuramoyl-L-alanine => UDP-N-acetylmuramoyl-L-alanyl-D-glutamate. ATP + UDP-N-acetylmuramoyl-L-alanine + D-Glutamate <=> ADP + Orthophosphate + UDP-N-acetylmuramoyl-L-alanyl-D-glutamate (R02783, EC 6.3.2.9). Catalysed by UDP-N-acetylmuramoylalanine--D-glutamate ligase: murD (NCTC11976_03320).
* UDP-N-acetylmuramoyl-L-alanyl-gamma-D-glutamyl-L-lysine + D-Alanyl-D-alanine => UDPMurNAc(oyl-L-Ala-D-gamma-Glu-L-Lys-D-Ala-D-Ala). ATP + UDP-N-acetylmuramoyl-L-alanyl-gamma-D-glutamyl-L-lysine + D-Alanyl-D-alanine <=> ADP + Orthophosphate + UDPMurNAc(oyl-L-Ala-D-gamma-Glu-L-Lys-D-Ala-D-Ala) (R04573, EC 6.3.2.10). Catalysed by UDP-N-acetylmuramoyl-tripeptide--D-alanyl-D-alanine ligase: murF (NCTC11976_03322).
* UDPMurNAc(oyl-L-Ala-D-gamma-Glu-L-Lys-D-Ala-D-Ala) + di-trans,poly-cis-Undecaprenyl phosphate => MurAc(oyl-L-Ala-D-gamma-Glu-L-Lys-D-Ala-D-Ala)-diphospho-undecaprenol. UDPMurNAc(oyl-L-Ala-D-gamma-Glu-L-Lys-D-Ala-D-Ala) + di-trans,poly-cis-Undecaprenyl phosphate <=> UMP + MurAc(oyl-L-Ala-D-gamma-Glu-L-Lys-D-Ala-D-Ala)-diphospho-undecaprenol (R05629, EC 2.7.8.13). Catalysed by phospho-N-acetylmuramoyl-pentapeptide-transferase: mraY (NCTC11976_03321).
* MurAc(oyl-L-Ala-D-gamma-Glu-L-Lys-D-Ala-D-Ala)-diphospho-undecaprenol => Undecaprenyl-diphospho-N-acetylmuramoyl-(N-acetylglucosamine)-L-alanyl-gamma-D-glutamyl-L-lysyl-D-alanyl-D-alanine. MurAc(oyl-L-Ala-D-gamma-Glu-L-Lys-D-Ala-D-Ala)-diphospho-undecaprenol + UDP-N-acetyl-alpha-D-glucosamine <=> Undecaprenyl-diphospho-N-acetylmuramoyl-(N-acetylglucosamine)-L-alanyl-gamma-D-glutamyl-L-lysyl-D-alanyl-D-alanine + UDP (R05662, EC 2.4.1.227). Catalysed by UDP-N-acetylglucosamine--N-acetylmuramyl-(pentapeptide) pyrophosphoryl-undecaprenol N-acetylglucosamine transferase: murG_1 (NCTC11976_02781).
* UDP-N-acetylmuramoyl-L-alanyl-D-glutamate => UDP-N-acetylmuramoyl-L-alanyl-gamma-D-glutamyl-meso-2,6-diaminopimelate. ATP + UDP-N-acetylmuramoyl-L-alanyl-D-glutamate + meso-2,6-Diaminoheptanedioate <=> ADP + Orthophosphate + UDP-N-acetylmuramoyl-L-alanyl-gamma-D-glutamyl-meso-2,6-diaminopimelate (R02788, EC 6.3.2.13). Catalysed by UDP-N-acetylmuramoyl-L-alanyl-D-glutamate--2,6-diaminopimelate ligase: murE (NCTC11976_01653).
* UDP-N-acetylmuramoyl-L-alanyl-gamma-D-glutamyl-meso-2,6-diaminopimelate + D-Alanyl-D-alanine => UDP-N-acetylmuramoyl-L-alanyl-D-glutamyl-6-carboxy-L-lysyl-D-alanyl-D-alanine. ATP + UDP-N-acetylmuramoyl-L-alanyl-gamma-D-glutamyl-meso-2,6-diaminopimelate + D-Alanyl-D-alanine <=> ADP + Orthophosphate + UDP-N-acetylmuramoyl-L-alanyl-D-glutamyl-6-carboxy-L-lysyl-D-alanyl-D-alanine (R04617, EC 6.3.2.10). Catalysed by UDP-N-acetylmuramoyl-tripeptide--D-alanyl-D-alanine ligase: murF.
* UDP-N-acetylmuramoyl-L-alanyl-D-glutamyl-6-carboxy-L-lysyl-D-alanyl-D-alanine + di-trans,poly-cis-Undecaprenyl phosphate => Undecaprenyl-diphospho-N-acetylmuramoyl-L-alanyl-D-glutamyl-meso-2,6-diaminopimeloyl-D-alanyl-D-alanine. UDP-N-acetylmuramoyl-L-alanyl-D-glutamyl-6-carboxy-L-lysyl-D-alanyl-D-alanine + di-trans,poly-cis-Undecaprenyl phosphate <=> UMP + Undecaprenyl-diphospho-N-acetylmuramoyl-L-alanyl-D-glutamyl-meso-2,6-diaminopimeloyl-D-alanyl-D-alanine (R05630, EC 2.7.8.13). Catalysed by phospho-N-acetylmuramoyl-pentapeptide-transferase: mraY.
* Undecaprenyl-diphospho-N-acetylmuramoyl-L-alanyl-D-glutamyl-meso-2,6-diaminopimeloyl-D-alanyl-D-alanine => Undecaprenyl-diphospho-N-acetylmuramoyl-(N-acetylglucosamine)-L-alanyl-D-glutamyl-meso-2,6-diaminopimeloyl-D-alanyl-D-alanine. Undecaprenyl-diphospho-N-acetylmuramoyl-L-alanyl-D-glutamyl-meso-2,6-diaminopimeloyl-D-alanyl-D-alanine + UDP-N-acetyl-alpha-D-glucosamine <=> Undecaprenyl-diphospho-N-acetylmuramoyl-(N-acetylglucosamine)-L-alanyl-D-glutamyl-meso-2,6-diaminopimeloyl-D-alanyl-D-alanine + UDP (R05032, EC 2.4.1.227). Catalysed by UDP-N-acetylglucosamine--N-acetylmuramyl-(pentapeptide) pyrophosphoryl-undecaprenol N-acetylglucosamine transferase: murG_1.
* UDP-N-acetyl-3-(1-carboxyvinyl)-D-glucosamine => UDP-N-acetylmuramate. UDP-N-acetylmuramate + NADP+ <=> UDP-N-acetyl-3-(1-carboxyvinyl)-D-glucosamine + NADPH + H+ (R03192, EC 1.3.1.98). Catalysed by UDP-N-acetylmuramate dehydrogenase: murB.
* D-Alanine <=> D-Alanyl-D-alanine. ATP + 2 D-Alanine <=> ADP + Orthophosphate + D-Alanyl-D-alanine (R01150, EC 6.3.2.4). Catalysed by D-alanine-D-alanine ligase: ddl (NCTC11976_01214), ddlA (NCTC11976_03316).
* trans,trans-Farnesyl diphosphate => di-trans,poly-cis-Undecaprenyl diphosphate. trans,trans-Farnesyl diphosphate + 8 Isopentenyl diphosphate <=> di-trans,poly-cis-Undecaprenyl diphosphate + 8 Diphosphate (R06447, EC 2.5.1.31). Catalysed by undecaprenyl diphosphate synthase: uppS (NCTC11976_03251).

Other genes on the map
* mrcA (NCTC11976_01668): peptidoglycan synthetase; penicillin-binding protein 1A [K05366; EC 2.4.99.28, 3.4.16.4]
* pbpC (NCTC11976_02272): penicillin binding protein 1C [K05367; EC 2.4.99.28]
* mrdA (NCTC11976_02465): penicillin-binding protein 2 [K05515; EC 3.4.16.4]
* ftsI_2 (NCTC11976_01652): transpeptidase involved in septal peptidoglycan synthesis (penicillin-binding protein 3) [K03587; EC 3.4.16.4]
* dacA (NCTC11976_02383): D-alanyl-D-alanine carboxypeptidase (penicillin-binding protein 5) [K07258; EC 3.4.16.4]
* dacB_1 (NCTC11976_02208): D-Ala-D-Ala carboxypeptidase [K07259; EC 3.4.16.4, 3.4.21.-]
* dacB_2 (NCTC11976_03175): D-alanyl-D-alanine carboxypeptidase/D-alanyl-D -alanine-endopeptidase [K07259; EC 3.4.16.4, 3.4.21.-]
